Nicotinate and nicotinamide metabolism - Anoxybacillus dikiliensis
KEGG pathway anox00760
Organism: Anoxybacillus dikiliensis (Prokaryotes > Bacteria > Bacilli > Anoxybacillus)
The steps and any description are KEGG's general ones. This genome's genes are matched to them by orthology.
Only part of this genome's gene assignments is listed here.
Class: Metabolism > Metabolism of cofactors and vitamins

[Reactions]
- Deamino-NAD+ => NAD+. ATP + Deamino-NAD+ + Ammonia <=> AMP + Diphosphate + NAD+ (R00189, EC 6.3.1.5). Catalysed by NAD+ synthase: nadE (ACPF7I_10580).
- Nicotinate D-ribonucleoside <=> Nicotinate. Nicotinate D-ribonucleoside + Orthophosphate <=> Nicotinate + alpha-D-Ribose 1-phosphate + H+ (R02295, EC 2.4.2.1). Catalysed by purine-nucleoside phosphorylase: deoD (ACPF7I_07305).
- Nicotinamide-beta-riboside <=> Nicotinamide. Nicotinamide-beta-riboside + Orthophosphate <=> Nicotinamide + alpha-D-Ribose 1-phosphate (R02294, EC 2.4.2.1). Catalysed by purine-nucleoside phosphorylase: deoD.
